Organism: Azospirillum humicireducens. Proteins placed by automatic annotation (unreviewed entries).

Member: acyl phosphate:glycerol-3-phosphate acyltransferase (EC 2.3.1.275). Genes: plsY (A6A40_05505, A0A160JEY2)
  an acyl phosphate + sn-glycerol 3-phosphate = a 1-acyl-sn-glycero-3-phosphate + phosphate [RHEA:34075]
Member: phosphate acyltransferase (EC 2.3.1.274). Genes: plsX (A6A40_03640, A0A160JEB6)
  a fatty acyl-[ACP] + phosphate = an acyl phosphate + holo-[ACP] [RHEA:42292]

Pathway: phospholipid metabolism (lipid metabolism) in Azospirillum humicireducens.
